MapMan bin: Protein biosynthesis > ribosome biogenesis > rRNA biosynthesis > RNA helicase (ROK1)
Species: Pisum sativum
Database: MapMan bin assignment (PLAZA 5.0)
Identifier: 17.1.1.6
Parent bin: Protein biosynthesis > ribosome biogenesis > rRNA biosynthesis

Genes assigned to this bin (1):
- Psat3g044280
